Glyoxylate Metabolism in Nocardia donostiensis W9944
Subsystem of EMBL GEMs Nocardia donostiensis W9944, a genome-scale metabolic model of Nocardia donostiensis W9944. It holds 3 reactions and 3 genes.
The model file names no subsystems; reactions are grouped by the subsystem or pathway that their identifiers have in BiGG, VMH, KEGG or MetaCyc, so a group may be only a fragment of its pathway.

1. Glycerate kinase, EC 2.7.1.31
   ATP + (R)-Glycerate -> 3-Phospho-D-glycerate + ADP + H+  (cytosol)
   Genes: WP_077120474.1 or WP_081513873.1

2. Glycolate dehydrogenase (NAD), EC 1.1.1.79
   Glyoxylate + H+ + NADH -> Glycolate + NAD+  (cytosol)
   Genes: WP_077116608.1

3. OXACOAL, EC 6.2.1.8
   ATP + CoA + Oxalate -> AMP + Oxalyl-CoA + Diphosphate  (cytosol)